Organism: Solanum lycopersicum
Source: TomatoCyc table of 20230103 (computationally predicted pathway/genome database)

Reaction steps:
1. dehydroascorbate + 2 glutathione => L-ascorbate + glutathione disulfide (EC 1.8.5.1)
   enzyme: dehydroascorbate reductase, encoded by Solyc04g064470.2, Solyc05g013950.1, Solyc05g054760.5, Solyc06g067960.3, Solyc06g075520.3, Solyc06g082170.2, Solyc09g056180.3, Solyc11g011250.3, Solyc11g039930.2
   follows step 4
2. 2 L-ascorbate + hydrogen peroxide + 2 H+ => 2 monodehydroascorbate radical + 2 H2O (EC 1.11.1.11)
   enzyme: L-ascorbate peroxidase, encoded by Solyc01g111510.3, Solyc02g083620.3, Solyc02g083630.3, Solyc04g074640.5, Solyc06g005150.3, Solyc06g005160.4, Solyc06g060260.3, Solyc08g059760.3, Solyc09g007270.3, Solyc11g018550.5
   follows step 3
3. H+ + 2 monodehydroascorbate radical + NADPH => 2 L-ascorbate + NADP+ + 2 H+ (EC 1.6.5)
   no enzyme is linked to this step in the database
4. 2 monodehydroascorbate radical => L-ascorbate + dehydroascorbate + 2 H+ (spontaneous)
   follows step 2

Genes (19): Solyc04g064470, Solyc05g013950, DHAR1, Solyc06g067960, Solyc06g075520, Solyc06g082170, Solyc09g056180, DHAR2, Solyc11g039930, Solyc01g111510, Solyc02g083620, Solyc02g083630, Solyc04g074640, APX2, APX1, Solyc06g060260, Solyc08g059760, Solyc09g007270, APX6

This is the pathway ascorbate glutathione cycle

Identifier: PWY-2261
Synonyms: hydrogen peroxide detoxification
Pathway class: Reactive Oxygen Species Degradation
Evidence in the reference record: computational

Summary (from the reference record of this pathway):
Many metabolic processes, including respiration, photosynthetic electron transport and oxidation of glycolate in photorespiration, generate active oxygen species such as singleton oxygen and hydrogen peroxide. The toxic singleton oxygen and hydrogen peroxide can damage membrane lipids and certain enzymes and thus interrupt the cell function. The ascorbate-glutathione cycle scavenges hydrogen peroxide. In this cycle, ascorbate and glutathione are not consumed. They transfer reducing power from NADPH and reduce hydrogen peroxide to H2O. Hydrogen peroxide is reduced to H2O by ascorbate peroxidase using ascorbate, which generates monodehydroascorbate. Monodehydroascorbate is a radical. It can be reduced to ascorbate by monodehydroascorbate reductase. If not reduced rapidly, monodehydroascorbate is disproportionated into ascorbate and dehydroascorbate. Dehydroascorbate is reduced to ascorbate by dehydroascorbate reductase using reduced glutathione as the reducing agent. Oxidized glutathione is in-turn reduced by glutathione reductase using NADPH. The ascorbate-glutathione cycle presents in at least four different subcellular locations including the cytosol, chloroplast, mitochondrion and peroxisome. Studies of the Arabidopsis enzymes of the pathway show that the same set of enzymes, including ascorbate peroxidase, monodehydroascorbate reductase and glutathione reductase, are dual targeted to chloroplast and mitochondrion[PMID 12954611].
